Choline degradation in Velocimicrobium porci

Class: Amine and polyamine metabolism. Proteins placed by automatic annotation (unreviewed entries).

Member: choline trimethylamine-lyase (EC 4.3.99.4). Genes: cutC (FYJ58_07485, A0A6L5XYM0)
  choline = trimethylamine + acetaldehyde [RHEA:35095]
Member. Genes: cutD (FYJ58_07490, A0A6L5XXX0)
  glycyl-[protein] + reduced [flavodoxin] + S-adenosyl-L-methionine = glycin-2-yl radical-[protein] + semiquinone [flavodoxin] + 5'-deoxyadenosine + L-methionine + H(+) [RHEA:61976]
